A KEGG organism pathway
Organism: Natrarchaeobaculum aegyptiacum (Prokaryotes > Archaea > Methanobacteriota > Natrarchaeobaculum)
Derived from the reference map by orthology, which does not show that the pathway is active here.

## Reaction sequence 1
Step 1: L-Glutamate => LysW-L-glutamate. L-Glutamate + alpha-Aminoadipate carrier protein LysW + ATP <=> LysW-L-glutamate + ADP + Orthophosphate (R10929, EC 6.3.2.60). Catalysed by glutamate---[amino group carrier protein] ligase: B1756_08250.
Step 2: LysW-L-glutamate => LysW-L-glutamyl 5-phosphate. LysW-L-glutamate + ATP <=> LysW-L-glutamyl 5-phosphate + ADP (R10930, EC 2.7.2.19). Catalysed by [amino group carrier protein]-L-2-aminoadipate/L-glutamate 6-kinase: B1756_08240.
Step 3: LysW-L-glutamyl 5-phosphate => LysW-L-glutamate 5-semialdehyde. LysW-L-glutamyl 5-phosphate + NADPH + H+ <=> LysW-L-glutamate 5-semialdehyde + NADP+ + Orthophosphate (R10931, EC 1.2.1.106). Catalysed by [amino group carrier protein]-6-phospho-L-2-aminoadipate/5-phospho-L-glutamate reductase: B1756_08245.
Step 4: LysW-L-glutamate 5-semialdehyde => LysW-L-ornithine. LysW-L-glutamate 5-semialdehyde + L-Glutamate <=> LysW-L-ornithine + 2-Oxoglutarate (R10932, EC 2.6.1.-). Catalysed by [amino-group carrier protein]-gamma-(L-lysyl/L-ornithyl)-L-glutamate aminotransferase: B1756_08235.
Step 5: LysW-L-ornithine => L-Ornithine. LysW-L-ornithine + H2O <=> L-Ornithine + alpha-Aminoadipate carrier protein LysW (R10933, EC 3.5.1.132). Catalysed by [amino group carrier protein]-lysine/ornithine hydrolase: B1756_08230.

## Reaction sequence 2
Step 1: Carbamoyl phosphate + L-Ornithine => L-Citrulline. Carbamoyl phosphate + L-Ornithine <=> Orthophosphate + L-Citrulline (R01398, EC 2.1.3.3). Catalysed by ornithine carbamoyltransferase: B1756_08225.
Step 2: L-Citrulline + L-Aspartate => N-(L-Arginino)succinate. ATP + L-Citrulline + L-Aspartate <=> AMP + Diphosphate + N-(L-Arginino)succinate (R01954, EC 6.3.4.5). Catalysed by argininosuccinate synthase: B1756_08265.
Step 3: N-(L-Arginino)succinate => L-Arginine + Fumarate. N-(L-Arginino)succinate <=> Fumarate + L-Arginine (R01086, EC 4.3.2.1). Catalysed by argininosuccinate lyase: B1756_08260.

## Reaction sequence 3 (genes listed for only part of it)
Step 1: Ammonia => L-Glutamine. ATP + L-Glutamate + Ammonia <=> ADP + Orthophosphate + L-Glutamine (R00253, EC 6.3.1.2). Catalysed by glutamine synthetase: B1756_16055, B1756_13120.
Step 2: L-Glutamine => Carbamoyl phosphate. 2 ATP + L-Glutamine + HCO3- + H2O <=> 2 ADP + Orthophosphate + L-Glutamate + Carbamoyl phosphate (R00575, EC 6.3.5.5). Catalysed by carbamoyl-phosphate synthase large subunit: B1756_14720; carbamoyl-phosphate synthase small subunit: B1756_05185.
Step 3: Carbamoyl phosphate => L-Citrulline. Reaction R01398 (B1756_08225), as in step 1 of reaction sequence 2.
Step 4: L-Citrulline => N-(L-Arginino)succinate. Reaction R01954 (B1756_08265), as in step 2 of reaction sequence 2.
Step 5: N-(L-Arginino)succinate => L-Arginine. Reaction R01086 (B1756_08260), as in step 3 of reaction sequence 2.
Step 6: L-Arginine => CO2 + Ammonia. Reaction R13308. No gene is listed for this step.

## Further reactions
  N-Acetyl-L-citrulline => L-Citrulline. N-Acetyl-L-citrulline + H2O <=> Acetate + L-Citrulline (R09107, EC 3.5.1.16). Catalysed by acetylornithine deacetylase: B1756_09830.
  N-Acetylornithine => L-Ornithine. N-Acetylornithine + H2O <=> Acetate + L-Ornithine (R00669, EC 3.5.1.16). Catalysed by acetylornithine deacetylase: B1756_09830.
  L-Arginine => L-Ornithine + Urea. L-Arginine + H2O <=> L-Ornithine + Urea (R00551, EC 3.5.3.1). Catalysed by arginase: B1756_00790.
  L-Glutamate <=> Ammonia. L-Glutamate + NAD+ + H2O <=> 2-Oxoglutarate + Ammonia + NADH + H+ (R00243, EC 1.4.1.3). Catalysed by glutamate dehydrogenase (NAD(P)+): B1756_18530, B1756_13740.
  L-Glutamate <=> Ammonia. L-Glutamate + NADP+ + H2O <=> 2-Oxoglutarate + Ammonia + NADPH + H+ (R00248, EC 1.4.1.3). Catalysed by glutamate dehydrogenase (NAD(P)+): B1756_18530, B1756_13740.
  L-Arginine <=> L-Citrulline. 2 L-Arginine + 3 Reduced flavodoxin + 4 Oxygen <=> 2 L-Citrulline + 2 Nitric oxide + 3 Oxidized flavodoxin + 4 H2O (R11711, EC 1.14.14.47). Catalysed by nitric-oxide synthase, bacterial: B1756_12305.
  L-Glutamine => Ammonia. L-Glutamine + H2O <=> L-Glutamate + Ammonia (R00256, EC 3.5.1.2, 6.3.5.5). Catalysed by carbamoyl-phosphate synthase large subunit: B1756_14720; carbamoyl-phosphate synthase small subunit: B1756_05185; phosphoribosylformylglycinamidine synthase subunit PurQ / glutaminase: B1756_06165.
  Urea => Ammonia + HCO3-. Urea + 2 H2O <=> HCO3- + 2 Ammonia (R13420, EC 3.5.1.5). Catalysed by urease subunit alpha: B1756_02805, B1756_02810; urease subunit beta: B1756_02800.
  2-Oxoglutarate => L-Glutamate. L-Aspartate + 2-Oxoglutarate <=> Oxaloacetate + L-Glutamate (R00355, EC 2.6.1.1). Catalysed by aspartate aminotransferase: B1756_15130, B1756_01670, B1756_16380.

## Other genes on the map
  B1756_08255: lysine biosynthesis protein LysW [K05826]

The pathway described above: Arginine biosynthesis - Natrarchaeobaculum aegyptiacum
KEGG pathway naj00220
Class: Metabolism > Amino acid metabolism

## Modules complete in this genome
  Ornithine biosynthesis, mediated by LysW, glutamate => ornithine (M00763)
  Arginine biosynthesis, ornithine => arginine (M00844)
